Organism: Antarcticibacterium flavum. Proteins placed by automatic annotation (unreviewed entries).

Sub-pathway: adenosylcobalamin from cob(II)yrinate a,c-diamide
Step 2 of 7: corrinoid adenosyltransferase (EC 2.5.1.17). Genes: FHG64_04715 (A0A5B7X2B8)
  2 cob(II)yrinate a,c diamide + reduced [electron-transfer flavoprotein] + 2 ATP = 2 adenosylcob(III)yrinate a,c-diamide + 2 triphosphate + oxidized [electron-transfer flavoprotein] + 3 H(+) [RHEA:11528]
  2 cob(II)alamin + reduced [electron-transfer flavoprotein] + 2 ATP = 2 adenosylcob(III)alamin + 2 triphosphate + oxidized [electron-transfer flavoprotein] + 3 H(+) [RHEA:28671]

Pathway: adenosylcobalamin biosynthesis (cofactor biosynthesis) in Antarcticibacterium flavum.
